Organism: Arabidopsis thaliana
Source: MapMan bin assignment (PLAZA 5.0)

Genes assigned to this bin (1):
- TRP1

MapMan bin: Amino acid metabolism > biosynthesis > shikimate family > tryptophan > anthranilate phosphoribosyltransferase
Identifier: 4.1.5.3.2
Parent bin: Amino acid metabolism > biosynthesis > shikimate family > tryptophan
